Organism: Porphyromonas uenonis 60-3
Category: Metabolite Pathway / Metabolic
Propagated by homology from SMP0001907

Reactions among these elements
1. 7,8-dihydroneopterin 3'-triphosphate + Water => Acetaldehyde + Triphosphate + 2 Hydrogen Ion + 6-Carboxy-5,6,7,8-tetrahydropterin; catalysed by 6-carboxy-5,6,7,8-tetrahydropterin synthase
2. 6-Carboxy-5,6,7,8-tetrahydropterin + Hydrogen Ion => 7-Deaza-7-carboxyguanine + Ammonium
3. 7-Deaza-7-carboxyguanine + Adenosine triphosphate + Ammonium => Water + Phosphate + Adenosine diphosphate + Hydrogen Ion + 7-Cyano-7-carbaguanine; catalysed by 7-cyano-7-deazaguanine synthase
4. 7-Aminomethyl-7-carbaguanine <=> 7-Aminomethyl-7-deazaguanosine
5. 7-aminomethyl-7-deazaguanosine34 in tRNA + S-Adenosylmethionine => Hydrogen Ion + L-Methionine + Adenine + epoxyqueuosine; catalysed by S-adenosylmethionine:tRNA ribosyltransferase-isomerase

Proteins
GTP cyclohydrolase 1; 6-carboxy-5,6,7,8-tetrahydropterin synthase; 7-cyano-7-deazaguanine synthase; NADPH-dependent 7-cyano-7-deazaguanine reductase; Queuine tRNA-ribosyltransferase; S-adenosylmethionine:tRNA ribosyltransferase-isomerase

Genes in the diagram
folE, queD, queC, queF, tgt, queA

Compounds and other labels in the diagram
6-Carboxy-5,6,7,8-tetrahydropterin; 7,8-dihydroneopterin 3'-triphosphate; 7-Aminomethyl-7-carbaguanine; 7-Aminomethyl-7-deazaguanosine; 7-aminomethyl-7-deazaguanosine34 in tRNA; 7-Cyano-7-carbaguanine; 7-Deaza-7-carboxyguanine; Acetaldehyde; Adenine; Adenosine diphosphate; Adenosine triphosphate; Ammonium; epoxyqueuosine; Formic acid; Guanine; Guanosine triphosphate; Hydrogen Ion; L-Methionine; NADP; NADPH; Phosphate; Queuine; S-Adenosylmethionine; Triphosphate; tRNA guanine; Water; Zinc (II) ion

Description
PreQ0 or 7-cyano-7-carbaguanine is biosynthesized by degrading GTP. GTP first interacts with water through a GTP cyclohydrolase resulting in the release of a formate, a hydrogen ion and a 7,8-dihydroneopterin 3'-triphosphate. The latter compound then interacts with water through a 6-carboxy-5,6,7,8-tetrahydropterin synthase resulting in a acetaldehyde, triphosphate, 2 hydrogen ion and 6-carboxy-5,6,7,8-tetrahydropterin. The latter compound then reacts spontaneously with a hydrogen ion resulting in the release of a ammonium molecule and a 7-carboxy-7-deazaguanine. This compound then interacts with ATP and ammonium through 7-cyano-7-deazaguanine synthase resulting in the release of water, phosphate, ADP, hydrogen ion and a 7-cyano-7-carbaguanine. The degradation of 7-cyano-7-deazaguanine can lead to produce a preQ1 or a queuine by reacting with 3 hydrogen ions and 2 NADPH through a 7-cyano-7-deazaguanine reductase. PreQ1 then interacts with a guanine 34 in tRNA through a tRNA-guanine transglycosylase resulting in a release of a guanine and a 7-aminomethyl-7-deazaguanosine 34 in tRNA. This nucleic acid then interacts with SAM through a S-adenosylmethionine tRNA ribosyltransferase-isomerase resulting in a release of a hydrogen ion, L-methionine, adenine and an epoxyqueuosine

Pathway: PreQ0 Metabolism (SMP0463747, PW482827)